Pathway: Purine metabolism - Cryobacterium arcticum
KEGG pathway cart00230
Organism: Cryobacterium arcticum (Prokaryotes > Bacteria > Actinomycetota > Cryobacterium)
Derived from the reference map by orthology, which does not show that the pathway is active here.
Class: Metabolism > Nucleotide metabolism

De novo purine biosynthesis, PRPP + glutamine => IMP (module M00048, complete in this genome)
Step 1: 5-Phospho-alpha-D-ribose 1-diphosphate + L-Glutamine => 5-Phosphoribosylamine. 5-Phosphoribosylamine + Diphosphate + L-Glutamate <=> L-Glutamine + 5-Phospho-alpha-D-ribose 1-diphosphate + H2O (R01072, EC 2.4.2.14). Catalysed by amidophosphoribosyltransferase: PA27867_3207.
Step 2: 5-Phosphoribosylamine => 5'-Phosphoribosylglycinamide. ATP + 5-Phosphoribosylamine + Glycine <=> ADP + Orthophosphate + 5'-Phosphoribosylglycinamide (R04144, EC 6.3.4.13). Catalysed by phosphoribosylamine---glycine ligase: PA27867_3219.
Step 3: 5'-Phosphoribosylglycinamide => 5'-Phosphoribosyl-N-formylglycinamide. 10-Formyltetrahydrofolate + 5'-Phosphoribosylglycinamide <=> Tetrahydrofolate + 5'-Phosphoribosyl-N-formylglycinamide (R04325, EC 2.1.2.2). Catalysed by phosphoribosylglycinamide formyltransferase 1: PA27867_2876.
Step 4: 5'-Phosphoribosyl-N-formylglycinamide => 2-(Formamido)-N1-(5'-phosphoribosyl)acetamidine. ATP + 5'-Phosphoribosyl-N-formylglycinamide + L-Glutamine + H2O <=> ADP + Orthophosphate + 2-(Formamido)-N1-(5'-phosphoribosyl)acetamidine + L-Glutamate (R04463, EC 6.3.5.3). Catalysed by phosphoribosylformylglycinamidine synthase subunit PurS: PA27867_3226; phosphoribosylformylglycinamidine synthase subunit PurQ / glutaminase: PA27867_3227; phosphoribosylformylglycinamidine synthase subunit PurL: PA27867_3236.
Step 5: 2-(Formamido)-N1-(5'-phosphoribosyl)acetamidine => Aminoimidazole ribotide. ATP + 2-(Formamido)-N1-(5'-phosphoribosyl)acetamidine <=> ADP + Orthophosphate + Aminoimidazole ribotide (R04208, EC 6.3.3.1). Catalysed by phosphoribosylformylglycinamidine cyclo-ligase: PA27867_3206.
Step 6: Aminoimidazole ribotide => 5-Carboxyamino-1-(5-phospho-D-ribosyl)imidazole. ATP + Aminoimidazole ribotide + HCO3- <=> ADP + Orthophosphate + 5-Carboxyamino-1-(5-phospho-D-ribosyl)imidazole (R07404, EC 6.3.4.18). Catalysed by 5-(carboxyamino)imidazole ribonucleotide synthase: PA27867_0617.
Step 7: 5-Carboxyamino-1-(5-phospho-D-ribosyl)imidazole <=> 1-(5-Phospho-D-ribosyl)-5-amino-4-imidazolecarboxylate (R07405, EC 5.4.99.18). Catalysed by 5-(carboxyamino)imidazole ribonucleotide mutase: PA27867_0618.
Step 8: 1-(5-Phospho-D-ribosyl)-5-amino-4-imidazolecarboxylate <=> 1-(5'-Phosphoribosyl)-5-amino-4-(N-succinocarboxamide)-imidazole. ATP + 1-(5-Phospho-D-ribosyl)-5-amino-4-imidazolecarboxylate + L-Aspartate <=> ADP + Orthophosphate + 1-(5'-Phosphoribosyl)-5-amino-4-(N-succinocarboxamide)-imidazole (R04591, EC 6.3.2.6). Catalysed by phosphoribosylaminoimidazole-succinocarboxamide synthase: PA27867_3220.
Step 9: 1-(5'-Phosphoribosyl)-5-amino-4-(N-succinocarboxamide)-imidazole <=> 1-(5'-Phosphoribosyl)-5-amino-4-imidazolecarboxamide. 1-(5'-Phosphoribosyl)-5-amino-4-(N-succinocarboxamide)-imidazole <=> Fumarate + 1-(5'-Phosphoribosyl)-5-amino-4-imidazolecarboxamide (R04559, EC 4.3.2.2). Catalysed by adenylosuccinate lyase: PA27867_3800.
Step 10: 1-(5'-Phosphoribosyl)-5-amino-4-imidazolecarboxamide => 1-(5'-Phosphoribosyl)-5-formamido-4-imidazolecarboxamide. 10-Formyltetrahydrofolate + 1-(5'-Phosphoribosyl)-5-amino-4-imidazolecarboxamide <=> Tetrahydrofolate + 1-(5'-Phosphoribosyl)-5-formamido-4-imidazolecarboxamide (R04560, EC 2.1.2.3). Catalysed by phosphoribosylaminoimidazolecarboxamide formyltransferase / IMP cyclohydrolase: PA27867_2875.
Step 11: 1-(5'-Phosphoribosyl)-5-formamido-4-imidazolecarboxamide <=> IMP. IMP + H2O <=> 1-(5'-Phosphoribosyl)-5-formamido-4-imidazolecarboxamide (R01127, EC 3.5.4.10). Catalysed by phosphoribosylaminoimidazolecarboxamide formyltransferase / IMP cyclohydrolase: PA27867_2875.

Guanine ribonucleotide biosynthesis, IMP => GDP,GTP (module M00050, complete in this genome)
Step 1: IMP => Xanthosine 5'-phosphate. IMP + NAD+ + H2O <=> Xanthosine 5'-phosphate + NADH + H+ (R01130, EC 1.1.1.205). Catalysed by IMP dehydrogenase: PA27867_2897, PA27867_2898.
Step 2: Xanthosine 5'-phosphate => GMP. ATP + Xanthosine 5'-phosphate + Ammonia <=> AMP + Diphosphate + GMP (R01230, EC 6.3.5.2). Catalysed by GMP synthase (glutamine-hydrolysing): PA27867_0222, PA27867_1400, PA27867_2890. Alternatively: ATP + Xanthosine 5'-phosphate + L-Glutamine + H2O <=> AMP + Diphosphate + GMP + L-Glutamate (R01231, EC 6.3.5.2). Catalysed by GMP synthase (glutamine-hydrolysing): PA27867_0222, PA27867_1400, PA27867_2890.
Step 3: GMP <=> GDP. ATP + GMP <=> ADP + GDP (R00332, EC 2.7.4.8). Catalysed by guanylate kinase: PA27867_1845.
Step 4: GDP <=> GTP. ATP + GDP <=> ADP + GTP (R00330, EC 2.7.4.6). Catalysed by nucleoside-diphosphate kinase: PA27867_1955.

Adenine ribonucleotide biosynthesis, IMP => ADP,ATP (module M00049, complete in this genome)
Step 1: IMP => N6-(1,2-Dicarboxyethyl)-AMP. GTP + IMP + L-Aspartate <=> GDP + Orthophosphate + N6-(1,2-Dicarboxyethyl)-AMP (R01135, EC 6.3.4.4). Catalysed by adenylosuccinate synthase: PA27867_3243.
Step 2: N6-(1,2-Dicarboxyethyl)-AMP => AMP. N6-(1,2-Dicarboxyethyl)-AMP <=> Fumarate + AMP (R01083, EC 4.3.2.2). Catalysed by adenylosuccinate lyase: PA27867_3800.
Step 3: AMP <=> ADP. ATP + AMP <=> 2 ADP (R00127, EC 2.7.4.3). Catalysed by adenylate kinase: PA27867_2940.
Step 4: ADP <=> ATP. ATP + NDP <=> ADP + Nucleoside triphosphate (R00331, EC 2.7.4.6). Catalysed by nucleoside-diphosphate kinase: PA27867_1955.

Deoxyribonucleotide biosynthesis, ADP/GDP/CDP/UDP => dATP/dGTP/dCTP/dUTP (module M00053, complete in this genome)
Step 1: ADP => dADP. dADP + Thioredoxin disulfide + H2O <=> Thioredoxin + ADP (R02017, EC 1.17.4.1). Catalysed by ribonucleoside-diphosphate reductase alpha chain: PA27867_0362; ribonucleoside-diphosphate reductase beta chain: PA27867_0363.
Step 2: dADP <=> dATP. ATP + dADP <=> ADP + dATP (R01137, EC 2.7.4.6). Catalysed by nucleoside-diphosphate kinase: PA27867_1955.
Step 3: New starting compound: GDP => dGDP. dGDP + Thioredoxin disulfide + H2O <=> GDP + Thioredoxin (R02019, EC 1.17.4.1). Catalysed by ribonucleoside-diphosphate reductase alpha chain: PA27867_0362; ribonucleoside-diphosphate reductase beta chain: PA27867_0363.
Step 4: dGDP <=> dGTP. ATP + dGDP <=> ADP + dGTP (R01857, EC 2.7.4.6). Catalysed by nucleoside-diphosphate kinase: PA27867_1955.
Step 5: New starting compound: CDP => dCDP. dCDP + Thioredoxin disulfide + H2O <=> Thioredoxin + CDP (R02024, EC 1.17.4.1). Catalysed by ribonucleoside-diphosphate reductase alpha chain: PA27867_0362; ribonucleoside-diphosphate reductase beta chain: PA27867_0363.
Step 6: dCDP => dCTP. ATP + dCDP <=> ADP + dCTP (R02326, EC 2.7.4.6). Catalysed by nucleoside-diphosphate kinase: PA27867_1955.
Step 7: New starting compound: UDP => dUDP. dUDP + Thioredoxin disulfide + H2O <=> Thioredoxin + UDP (R02018, EC 1.17.4.1). Catalysed by ribonucleoside-diphosphate reductase alpha chain: PA27867_0362; ribonucleoside-diphosphate reductase beta chain: PA27867_0363.
Step 8: dUDP => dUTP. ATP + dUDP <=> ADP + dUTP (R02331, EC 2.7.4.6). Catalysed by nucleoside-diphosphate kinase: PA27867_1955.

Purine degradation, xanthine => urea (module M00546, partly present)
Step 1: Xanthine => Urate. Reaction R02103 or R02107. No gene is listed for this step.
Step 2: Urate => 5-Hydroxyisourate. Urate + Oxygen + H2O <=> 5-Hydroxyisourate + Hydrogen peroxide (R02106, EC 1.7.3.3). Catalysed by urate oxidase: PA27867_1468.
Step 3: 5-Hydroxyisourate => 5-Hydroxy-2-oxo-4-ureido-2,5-dihydro-1H-imidazole-5-carboxylate. 5-Hydroxyisourate + H2O <=> 5-Hydroxy-2-oxo-4-ureido-2,5-dihydro-1H-imidazole-5-carboxylate (R06601, EC 3.5.2.17). Catalysed by 5-hydroxyisourate hydrolase: PA27867_1462.
Step 4: 5-Hydroxy-2-oxo-4-ureido-2,5-dihydro-1H-imidazole-5-carboxylate => (S)-Allantoin. 5-Hydroxy-2-oxo-4-ureido-2,5-dihydro-1H-imidazole-5-carboxylate <=> (S)-Allantoin + CO2 (R06604, EC 4.1.1.97). Catalysed by 2-oxo-4-hydroxy-4-carboxy-5-ureidoimidazoline decarboxylase: PA27867_1461.
Step 5: (S)-Allantoin <=> Allantoate. (S)-Allantoin + H2O <=> Allantoate (R02425, EC 3.5.2.5). Catalysed by allantoinase: PA27867_1469.
Step 6: Allantoate <=> Urea. Reaction R02422. No gene is listed for this step.

Adenine ribonucleotide degradation, AMP => Urate (module M00958, partly present)
Step 1: AMP => IMP. Reaction R00181. No gene is listed for this step.
Step 2: IMP => Inosine. IMP + H2O <=> Inosine + Orthophosphate (R01126, EC 3.1.3.5). Catalysed by 5'-nucleotidase: PA27867_3259.
Step 3: From the substrate of step 1: AMP => Adenosine. AMP + H2O <=> Adenosine + Orthophosphate (R00183, EC 3.1.3.5). Catalysed by 5'-nucleotidase: PA27867_3259.
Step 4: Adenosine => Inosine. Adenosine + H2O <=> Inosine + Ammonia (R01560, EC 3.5.4.4). Catalysed by adenosine deaminase: PA27867_0600.
Step 5: Inosine <=> Hypoxanthine. Inosine + Orthophosphate <=> Hypoxanthine + alpha-D-Ribose 1-phosphate (R01863, EC 2.4.2.1). Catalysed by purine-nucleoside phosphorylase: PA27867_0604.
Step 6: Hypoxanthine => Xanthine. Reaction R01768 or R01769. No gene is listed for this step.
Step 7: Xanthine => Urate. Reaction R02103 or R02107. No gene is listed for this step.

Guanine ribonucleotide degradation, GMP => Urate (module M00959, partly present)
Step 1: GMP => Guanosine. GMP + H2O <=> Guanosine + Orthophosphate (R01227, EC 3.1.3.5). Catalysed by 5'-nucleotidase: PA27867_3259.
Step 2: Guanosine <=> Guanine. Guanosine + Orthophosphate <=> Guanine + alpha-D-Ribose 1-phosphate (R02147, EC 2.4.2.1). Catalysed by purine-nucleoside phosphorylase: PA27867_0604.
Step 3: Guanine => Xanthine. Guanine + H2O <=> Xanthine + Ammonia (R01676, EC 3.5.4.3). Catalysed by guanine deaminase: PA27867_1467.
Step 4: Xanthine => Urate. Reaction R02103 or R02107. No gene is listed for this step.

Further reactions
- D-Ribose 5-phosphate => 5-Phospho-alpha-D-ribose 1-diphosphate. ATP + D-Ribose 5-phosphate <=> AMP + 5-Phospho-alpha-D-ribose 1-diphosphate (R01049, EC 2.7.6.1). Catalysed by ribose-phosphate pyrophosphokinase: PA27867_2375.
- 1-(5'-Phosphoribosyl)-5-amino-4-imidazolecarboxamide <=> 5-Amino-4-imidazolecarboxyamide. 1-(5'-Phosphoribosyl)-5-amino-4-imidazolecarboxamide + Diphosphate <=> 5-Amino-4-imidazolecarboxyamide + 5-Phospho-alpha-D-ribose 1-diphosphate (R04378, EC 2.4.2.7). Catalysed by adenine phosphoribosyltransferase: PA27867_1551.
- Adenine => Hypoxanthine. Adenine + H2O <=> Hypoxanthine + Ammonia (R01244, EC 3.5.4.2). Catalysed by adenine deaminase: PA27867_0149, PA27867_1470.
- Hypoxanthine => IMP. IMP + Diphosphate <=> Hypoxanthine + 5-Phospho-alpha-D-ribose 1-diphosphate (R01132, EC 2.4.2.8). Catalysed by hypoxanthine phosphoribosyltransferase: PA27867_3149.
- Adenine <=> Deoxyadenosine. Deoxyadenosine + Orthophosphate <=> Adenine + 2-Deoxy-D-ribose 1-phosphate (R02557, EC 2.4.2.1). Catalysed by purine-nucleoside phosphorylase: PA27867_0604.
- dAMP <=> dADP. ATP + dAMP <=> ADP + dADP (R01547, EC 2.7.4.3). Catalysed by adenylate kinase: PA27867_2940.
- dAMP <=> Deoxyadenosine. dAMP + H2O <=> Deoxyadenosine + Orthophosphate (R02088, EC 3.1.3.5). Catalysed by 5'-nucleotidase: PA27867_3259.
- Deoxyadenosine => Deoxyinosine. Deoxyadenosine + H2O <=> Deoxyinosine + Ammonia (R02556, EC 3.5.4.4). Catalysed by adenosine deaminase: PA27867_0600.
- Deoxyinosine <=> Hypoxanthine. Deoxyinosine + Orthophosphate <=> Hypoxanthine + 2-Deoxy-D-ribose 1-phosphate (R02748, EC 2.4.2.1). Catalysed by purine-nucleoside phosphorylase: PA27867_0604.
- AMP <=> Adenine. AMP + Diphosphate <=> Adenine + 5-Phospho-alpha-D-ribose 1-diphosphate (R00190, EC 2.4.2.7). Catalysed by adenine phosphoribosyltransferase: PA27867_1551.
- Adenosine <=> Adenine. Adenosine + Orthophosphate <=> Adenine + alpha-D-Ribose 1-phosphate (R01561, EC 2.4.2.1). Catalysed by purine-nucleoside phosphorylase: PA27867_0604.
- Xanthine => Xanthosine 5'-phosphate. Xanthosine 5'-phosphate + Diphosphate <=> Xanthine + 5-Phospho-alpha-D-ribose 1-diphosphate (R02142, EC 2.4.2.8). Catalysed by hypoxanthine phosphoribosyltransferase: PA27867_3149.
- Xanthosine 5'-phosphate => Xanthosine. Xanthosine 5'-phosphate + H2O <=> Xanthosine + Orthophosphate (R02719, EC 3.1.3.5). Catalysed by 5'-nucleotidase: PA27867_3259.
- Xanthosine <=> Xanthine. Xanthosine + Orthophosphate <=> Xanthine + alpha-D-Ribose 1-phosphate (R02297, EC 2.4.2.1). Catalysed by purine-nucleoside phosphorylase: PA27867_0604.
- Allantoate => (S)-Ureidoglycine. Allantoate + H2O <=> (S)-Ureidoglycine + Ammonia + CO2 (R02423, EC 3.5.3.9). Catalysed by allantoate deiminase: PA27867_1458.
- (S)-Ureidoglycine => Glycine + Oxalureate. (S)-Ureidoglycine + Glyoxylate <=> Glycine + Oxalureate (R10908, EC 2.6.1.112). Catalysed by (S)-ureidoglycine---glyoxylate transaminase: PA27867_1457.
- ADP => P1,P4-Bis(5'-adenosyl)tetraphosphate. ADP + ATP <=> Orthophosphate + P1,P4-Bis(5'-adenosyl)tetraphosphate (R00126, EC 2.7.7.53). Catalysed by ATP adenylyltransferase: PA27867_1887.
- 3',5'-Cyclic AMP => AMP. 3',5'-Cyclic AMP + H2O <=> AMP (R00191, EC 3.1.4.53). Catalysed by 3',5'-cyclic-AMP phosphodiesterase: PA27867_2056, PA27867_2698.
- ATP => dATP. ATP + Formate <=> dATP + CO2 + H2O (R11634, EC 1.1.98.6). Catalysed by ribonucleoside-triphosphate reductase (formate): PA27867_3565.
- GMP => IMP. IMP + Ammonia + NADP+ <=> GMP + NADPH + H+ (R01134, EC 1.7.1.7). Catalysed by GMP reductase: PA27867_0699.
- Guanine => GMP. GMP + Diphosphate <=> Guanine + 5-Phospho-alpha-D-ribose 1-diphosphate (R01229, EC 2.4.2.8). Catalysed by hypoxanthine phosphoribosyltransferase: PA27867_3149.
- dGTP => dGMP. dGTP + H2O <=> dGMP + Diphosphate (R01855, EC 3.6.1.-). Catalysed by XTP/dITP diphosphohydrolase: PA27867_0940.
- dGMP <=> Deoxyguanosine. dGMP + H2O <=> Deoxyguanosine + Orthophosphate (R01968, EC 3.1.3.5). Catalysed by 5'-nucleotidase: PA27867_3259.
- dGMP <=> dGDP. ATP + dGMP <=> ADP + dGDP (R02090, EC 2.7.4.8). Catalysed by guanylate kinase: PA27867_1845.
- N6-Succino-2-amino-2'-deoxyadenylate => dZMP. N6-Succino-2-amino-2'-deoxyadenylate <=> dZMP + Fumarate (R12851, EC 4.3.2.2). Catalysed by adenylosuccinate lyase: PA27867_3800.
- dZMP => dZDP. dZMP + ATP <=> dZDP + ADP (R12852, EC 2.7.4.8). Catalysed by guanylate kinase: PA27867_1845.
- dZDP => dZTP. dZDP + ATP <=> dZTP + ADP (R12853, EC 2.7.4.6). Catalysed by nucleoside-diphosphate kinase: PA27867_1955.
- Deoxyguanosine <=> Guanine. Deoxyguanosine + Orthophosphate <=> Guanine + 2-Deoxy-D-ribose 1-phosphate (R01969, EC 2.4.2.1). Catalysed by purine-nucleoside phosphorylase: PA27867_0604.
- dGTP => Deoxyguanosine. dGTP + H2O <=> Deoxyguanosine + Triphosphate (R01856, EC 3.1.5.1). Catalysed by dGTPase: PA27867_1655.
- GTP => Guanosine 3'-diphosphate 5'-triphosphate. ATP + GTP <=> AMP + Guanosine 3'-diphosphate 5'-triphosphate (R00429, EC 2.7.6.5). Catalysed by GTP diphosphokinase / guanosine-3',5'-bis(diphosphate) 3'-diphosphatase: PA27867_1876; GTP pyrophosphokinase: PA27867_0267.
- Guanosine 3',5'-bis(diphosphate) <=> GDP. Guanosine 3',5'-bis(diphosphate) + H2O <=> GDP + Diphosphate (R00336, EC 3.1.7.2). Catalysed by GTP diphosphokinase / guanosine-3',5'-bis(diphosphate) 3'-diphosphatase: PA27867_1876.
- GTP => dGTP. GTP + Formate <=> dGTP + CO2 + H2O (R11633, EC 1.1.98.6). Catalysed by ribonucleoside-triphosphate reductase (formate): PA27867_3565.
- IDP <=> ITP. ATP + IDP <=> ADP + ITP (R00722, EC 2.7.4.6). Catalysed by nucleoside-diphosphate kinase: PA27867_1955.
- ITP => IMP. ITP + H2O <=> IMP + Diphosphate (R00720, EC 3.6.1.66). Catalysed by XTP/dITP diphosphohydrolase: PA27867_0940.
- alpha-D-Ribose 1-phosphate <=> D-Ribose 5-phosphate (R01057, EC 5.4.2.2). Catalysed by phosphoglucomutase: PA27867_0188.
- XTP => Xanthosine 5'-phosphate. XTP + H2O <=> Xanthosine 5'-phosphate + Diphosphate (R02720, EC 3.6.1.66). Catalysed by XTP/dITP diphosphohydrolase: PA27867_0940.
- dIDP <=> dITP. ATP + dIDP <=> ADP + dITP (R03530, EC 2.7.4.6). Catalysed by nucleoside-diphosphate kinase: PA27867_1955.
- dITP => 2'-Deoxyinosine 5'-phosphate. dITP + H2O <=> 2'-Deoxyinosine 5'-phosphate + Diphosphate (R03531, EC 3.6.1.66). Catalysed by XTP/dITP diphosphohydrolase: PA27867_0940.
- Adenylyl sulfate => P1,P4-Bis(5'-adenosyl)tetraphosphate. Adenylyl sulfate + ATP <=> Sulfate + P1,P4-Bis(5'-adenosyl)tetraphosphate (R01618, EC 2.7.7.53). Catalysed by ATP adenylyltransferase: PA27867_1887.

Modules complete in this genome
- De novo purine biosynthesis, PRPP + glutamine => IMP (M00048)
- Adenine ribonucleotide biosynthesis, IMP => ADP,ATP (M00049)
- Guanine ribonucleotide biosynthesis, IMP => GDP,GTP (M00050)
- Deoxyribonucleotide biosynthesis, ADP/GDP/CDP/UDP => dATP/dGTP/dCTP/dUTP (M00053)
- PRPP biosynthesis, ribose-5P => PRPP (M00005)
